Synthesis of DNA

Organism: Sorghum bicolor
Source: Plant Reactome R-SBI-9675868; GO: DNA replication (GO:0006260)

Inferred computationally, by protein orthology, from the curated rice pathway; names of forms and residue numbers follow that pathway's proteins.

Parent pathway: S phase
Child pathways:
- DNA replication Initiation (followed by: DNA strand Elongation)
- DNA strand Elongation (followed by: Maturation)
- Maturation

Genes (sub-pathways included) (36): FEN1-A, LOC110430882, LOC110434126, LOC110436362, LOC110436963, LOC8054977, LOC8056064, LOC8056390, LOC8056408, LOC8057601, LOC8059801, LOC8061443, LOC8061510, LOC8062384, LOC8066367, LOC8066643, LOC8067120, LOC8068213, LOC8069255, LOC8070825, LOC8071074, LOC8071447, LOC8071946, LOC8072800, LOC8074668, LOC8075459, LOC8076299, LOC8076996, LOC8078394, LOC8080502, LOC8083517, LOC8084318, LOC8084993, LOC8085804, LOC8155437, SORBI_3006G087500